L-phenylalanine biosynthesis in Fusarium tricinctum

Class: Amino-acid biosynthesis. Proteins placed by automatic annotation (unreviewed entries).

Sub-pathway: phenylpyruvate from prephenate
Step 1 of 1: prephenate dehydratase (EC 4.2.1.51). Genes: BKA59DRAFT_465543 (A0A8K0SER9)
  prephenate + H(+) = 3-phenylpyruvate + CO2 + H2O [RHEA:21648]
